Organism: Rattus norvegicus (translated from human by orthology)

Regulation collected from pathway and interaction resources:
Phosphorylation at Ser76 by Prkaca [PhosphoSite, SIGNOR; PMID 9529381]

Target: Myom2
Identifier: G3V7K1